L-cysteine biosynthesis in Pannonibacter tanglangensis

Class: Amino-acid biosynthesis. Proteins placed by automatic annotation (unreviewed entries).

Sub-pathway: L-cysteine from L-serine
Step 1 of 2: serine O-acetyltransferase (EC 2.3.1.30). Genes: cysE (GWI72_03175, A0A7X5J7C0)
  L-serine + acetyl-CoA = O-acetyl-L-serine + CoA [RHEA:24560]
